# Predicted complex JPH1-STARD8
Organism: Homo sapiens
Complex Portal accession: CPX-12554

Components:
- STARD8 (StAR-related lipid transfer protein 8, UniProt Q92502)
- JPH1 (Junctophilin-1, UniProt Q9HDC5)

hu.MAP: huMAP3_03768.1
Evidence: machine learning method evidence used in automatic assertion (ECO:0008004)